Organism: Pisum sativum
Source: MapMan bin assignment (PLAZA 5.0)

Genes assigned to this bin (1):
- Psat4g089800

MapMan bin: Amino acid metabolism > biosynthesis > aspartate family > aspartate-derived amino acids > lysine > hydroxy-tetrahydrodihydrodipicolinate reductase
Identifier: 4.1.2.2.3.2
Parent bin: Amino acid metabolism > biosynthesis > aspartate family > aspartate-derived amino acids > lysine
